Organism: Trochodendron aralioides
Source: MapMan bin assignment (PLAZA 5.0)

Genes assigned to this bin (2):
- TAR633G0827
- TAR362G0393

MapMan bin: Chromatin organisation > DNA methylation > RNA-directed DNA methylation (RdDM) pathway > DNA methylation accessory complex (DDR) > component RDM1
Identifier: 12.5.1.14.3
Parent bin: Chromatin organisation > DNA methylation > RNA-directed DNA methylation (RdDM) pathway > DNA methylation accessory complex (DDR)
